Pyridoxal phosphate biosynthesis in Paradevosia shaoguanensis J5-3

Genome GCF_016801025.1 (Alphaproteobacteria); 5 of 8 orthologous groups present.

- PdxB, 4-phosphoerythronate dehydrogenase (COG1052; EC 1.1.1.290): JNE37_RS02730 (WP_203065231.1, 311 aa), JNE37_RS04830 (WP_246513524.1, 299 aa), JNE37_RS08025 (WP_035090211.1, 340 aa)
  4-phospho-D-erythronate + NAD(+) = (R)-3-hydroxy-2-oxo-4-phosphooxybutanoate + NADH + H(+)
- dxs, Deoxyxylulose-5-phosphate synthase (COG1154; EC 2.2.1.7): JNE37_RS07200 (WP_203065795.1, 645 aa)
  D-glyceraldehyde 3-phosphate + pyruvate + H(+) = 1-deoxy-D-xylulose 5-phosphate + CO2
- pdxA, 4-hydroxy-L-threonine phosphate dehydrogenase PdxA (COG1995; EC 1.1.1.262): JNE37_RS22105 (WP_246513426.1, 331 aa)
  4-(phosphooxy)-L-threonine + NAD(+) = 3-amino-2-oxopropyl phosphate + CO2 + NADH
- pdxJ, Pyridoxine 5'-phosphate synthase PdxJ (COG0854; EC 2.6.99.2): JNE37_RS15610 (WP_035033365.1, 248 aa)
  3-amino-2-oxopropyl phosphate + 1-deoxy-D-xylulose 5-phosphate = pyridoxine 5'-phosphate + phosphate + 2 H2O + H(+)
- pdxH, Pyridoxine/pyridoxamine 5'-phosphate oxidase (COG0259; EC 1.4.3.5): JNE37_RS03890 (WP_203065380.1, 210 aa)
  (1) pyridoxamine 5'-phosphate + O2 + H2O = pyridoxal 5'-phosphate + H2O2 + NH4(+). (2) pyridoxine 5'-phosphate + O2 = pyridoxal 5'-phosphate + H2O2
Not found in this genome: pdxK (COG2240), SNZ1 (COG0214), SNZ2 (COG0311)
